# Photosynthesis > photophosphorylation > cytochrome b6/f complex > assembly > CCB cytochrome b6 maturation system (system IV) > assembly factor (CCB4)

Organism: Secale cereale
Source: MapMan bin assignment (PLAZA 5.0)

Genes assigned to this bin (1):
- GWHGASIY011453

Identifier: 1.1.2.9.1.4
Parent bin: Photosynthesis > photophosphorylation > cytochrome b6/f complex > assembly > CCB cytochrome b6 maturation system (system IV)
